Pyridoxine 5'-phosphate biosynthesis in Luminiphilus syltensis NOR5-1B

Class: Cofactor biosynthesis. Proteins placed by automatic annotation (unreviewed entries).

Sub-pathway: pyridoxine 5'-phosphate from D-erythrose 4-phosphate
Step 3 of 5: phosphoserine transaminase (EC 2.6.1.52). Genes: serC (NOR51B_1570, B8KX25)
  O-phospho-L-serine + 2-oxoglutarate = 3-phosphooxypyruvate + L-glutamate [RHEA:14329]
  4-(phosphooxy)-L-threonine + 2-oxoglutarate = (R)-3-hydroxy-2-oxo-4-phosphooxybutanoate + L-glutamate [RHEA:16573]
Step 4 of 5: 4-hydroxythreonine-4-phosphate dehydrogenase (EC 1.1.1.262). Genes: pdxA (NOR51B_1383, B8KVY4)
  4-(phosphooxy)-L-threonine + NAD(+) = 3-amino-2-oxopropyl phosphate + CO2 + NADH [RHEA:32275]
Step 5 of 5: pyridoxine 5'-phosphate synthase (EC 2.6.99.2). Genes: pdxJ (NOR51B_56, B8KQK5)
  3-amino-2-oxopropyl phosphate + 1-deoxy-D-xylulose 5-phosphate = pyridoxine 5'-phosphate + phosphate + 2 H2O + H(+) [RHEA:15265]
